Protein homeostasis > ubiquitin-proteasome system > ubiquitin-fold protein deconjugation > RUB deconjugation > deneddylase activities > hydrolase (UCH3)
Trochodendron aralioides, MapMan bin assignment (PLAZA 5.0)

Identifier: 19.2.3.3.2.2
Parent bin: Protein homeostasis > ubiquitin-proteasome system > ubiquitin-fold protein deconjugation > RUB deconjugation > deneddylase activities

Genes assigned to this bin (2):
- TAR629G3078
- TAR636G2892
